One subsystem of AGORA2 Blautia faecis ERR2221099, a genome-scale metabolic model of Blautia faecis ERR2221099, version 2.01: 4 reactions and 4 genes.

- Coproporphyrinogen III + 2 H+ + O2 -> 2 CO2 + 2 H2O + Protoporphyrinogen IX in the cytosol. Coproporphyrinogen Oxidase (O2 Required) (EC 1.3.3.3), encoded by ERR2221099.contigs.RAST.CDS.2288.
- L-Glutamate 1-semialdehyde <-> 5-Amino-4-oxopentanoate in the cytosol. glutamate-1-semialdehyde aminotransferase (EC 5.4.3.8), encoded by ERR2221099.contigs.RAST.CDS.2884.
- 2 5-Amino-4-oxopentanoate -> 2 H2O + H+ + Porphobilinogen in the cytosol. Porphobilinogen Synthase (EC 4.2.1.24), encoded by ERR2221099.contigs.RAST.CDS.2883.
- H2O + 4 Porphobilinogen -> Hydroxymethylbilane + 4 Ammonium in the cytosol. Hydroxymethylbilane Synthase (EC 2.5.1.61, 4.3.1.8), encoded by ERR2221099.contigs.RAST.CDS.2882.

Genes: ERR2221099.contigs.RAST.CDS.2288, ERR2221099.contigs.RAST.CDS.2884, ERR2221099.contigs.RAST.CDS.2882, ERR2221099.contigs.RAST.CDS.2883

Subsystem: Heme synthesis